# Lysine biosynthesis - Candidatus Pantoea soli
KEGG pathway pdis00300
Organism: Candidatus Pantoea soli (Prokaryotes > Bacteria > Enterobacteria > Pantoea)
Derived from the reference map by orthology, which does not show that the pathway is active here.
Class: Metabolism > Amino acid metabolism

## Lysine biosynthesis, succinyl-DAP pathway, aspartate => lysine (module M00016, complete in this genome)
1. L-Aspartate => 4-Phospho-L-aspartate. ATP + L-Aspartate <=> ADP + 4-Phospho-L-aspartate (R00480, EC 2.7.2.4). Catalysed by aspartate kinase: lysC (D8B20_01145); bifunctional aspartokinase / homoserine dehydrogenase 1: D8B20_03025; bifunctional aspartokinase / homoserine dehydrogenase 2: D8B20_16765.
2. 4-Phospho-L-aspartate => L-Aspartate 4-semialdehyde. L-Aspartate 4-semialdehyde + Orthophosphate + NADP+ <=> 4-Phospho-L-aspartate + NADPH + H+ (R02291, EC 1.2.1.11). Catalysed by aspartate-semialdehyde dehydrogenase: asd (D8B20_01175).
3. L-Aspartate 4-semialdehyde => (2S,4S)-4-Hydroxy-2,3,4,5-tetrahydrodipicolinate. L-Aspartate 4-semialdehyde + Pyruvate <=> (2S,4S)-4-Hydroxy-2,3,4,5-tetrahydrodipicolinate + H2O (R10147, EC 4.3.3.7). Catalysed by 4-hydroxy-tetrahydrodipicolinate synthase: D8B20_03445, D8B20_12495, D8B20_19455, dapA (D8B20_20580).
4. (2S,4S)-4-Hydroxy-2,3,4,5-tetrahydrodipicolinate => 2,3,4,5-Tetrahydrodipicolinate. 2,3,4,5-Tetrahydrodipicolinate + NAD+ + H2O <=> (2S,4S)-4-Hydroxy-2,3,4,5-tetrahydrodipicolinate + NADH + H+ (R04198, EC 1.17.1.8). Catalysed by 4-hydroxy-tetrahydrodipicolinate reductase: D8B20_03105. Alternatively: 2,3,4,5-Tetrahydrodipicolinate + NADP+ + H2O <=> (2S,4S)-4-Hydroxy-2,3,4,5-tetrahydrodipicolinate + NADPH + H+ (R04199, EC 1.17.1.8). Catalysed by 4-hydroxy-tetrahydrodipicolinate reductase: D8B20_03105.
5. 2,3,4,5-Tetrahydrodipicolinate => N-Succinyl-2-L-amino-6-oxoheptanedioate. Succinyl-CoA + 2,3,4,5-Tetrahydrodipicolinate + H2O <=> CoA + N-Succinyl-2-L-amino-6-oxoheptanedioate (R04365, EC 2.3.1.117). Catalysed by 2,3,4,5-tetrahydropyridine-2,6-dicarboxylate N-succinyltransferase: dapD (D8B20_03625).
6. N-Succinyl-2-L-amino-6-oxoheptanedioate <=> N-Succinyl-LL-2,6-diaminoheptanedioate. N-Succinyl-LL-2,6-diaminoheptanedioate + 2-Oxoglutarate <=> N-Succinyl-2-L-amino-6-oxoheptanedioate + L-Glutamate (R04475, EC 2.6.1.17). Catalysed by acetylornithine/N-succinyldiaminopimelate aminotransferase: D8B20_15980.
7. N-Succinyl-LL-2,6-diaminoheptanedioate => LL-2,6-Diaminoheptanedioate. N-Succinyl-LL-2,6-diaminoheptanedioate + H2O <=> Succinate + LL-2,6-Diaminoheptanedioate (R02734, EC 3.5.1.18). Catalysed by succinyl-diaminopimelate desuccinylase: D8B20_12460, D8B20_20495.
8. LL-2,6-Diaminoheptanedioate <=> meso-2,6-Diaminoheptanedioate (R02735, EC 5.1.1.7). Catalysed by diaminopimelate epimerase: D8B20_00695.
9. meso-2,6-Diaminoheptanedioate => L-Lysine. meso-2,6-Diaminoheptanedioate <=> L-Lysine + CO2 (R00451, EC 4.1.1.20). Catalysed by diaminopimelate decarboxylase: D8B20_13920.

## Further reactions
meso-2,6-Diaminoheptanedioate => UDP-N-acetylmuramoyl-L-alanyl-gamma-D-glutamyl-meso-2,6-diaminopimelate. ATP + UDP-N-acetylmuramoyl-L-alanyl-D-glutamate + meso-2,6-Diaminoheptanedioate <=> ADP + Orthophosphate + UDP-N-acetylmuramoyl-L-alanyl-gamma-D-glutamyl-meso-2,6-diaminopimelate (R02788, EC 6.3.2.13). Catalysed by UDP-N-acetylmuramoyl-L-alanyl-D-glutamate--2,6-diaminopimelate ligase: D8B20_03270.
UDP-N-acetylmuramoyl-L-alanyl-gamma-D-glutamyl-meso-2,6-diaminopimelate => UDP-N-acetylmuramoyl-L-alanyl-D-glutamyl-6-carboxy-L-lysyl-D-alanyl-D-alanine. ATP + UDP-N-acetylmuramoyl-L-alanyl-gamma-D-glutamyl-meso-2,6-diaminopimelate + D-Alanyl-D-alanine <=> ADP + Orthophosphate + UDP-N-acetylmuramoyl-L-alanyl-D-glutamyl-6-carboxy-L-lysyl-D-alanyl-D-alanine (R04617, EC 6.3.2.10). Catalysed by UDP-N-acetylmuramoyl-tripeptide--D-alanyl-D-alanine ligase: D8B20_03275.
L-Homoserine <=> L-Aspartate 4-semialdehyde. L-Homoserine + NAD+ <=> L-Aspartate 4-semialdehyde + NADH + H+ (R01773, EC 1.1.1.3). Catalysed by bifunctional aspartokinase / homoserine dehydrogenase 1: D8B20_03025; bifunctional aspartokinase / homoserine dehydrogenase 2: D8B20_16765.
L-Homoserine <=> L-Aspartate 4-semialdehyde. L-Homoserine + NADP+ <=> L-Aspartate 4-semialdehyde + NADPH + H+ (R01775, EC 1.1.1.3). Catalysed by bifunctional aspartokinase / homoserine dehydrogenase 1: D8B20_03025; bifunctional aspartokinase / homoserine dehydrogenase 2: D8B20_16765.

## Other genes on the map
D8B20_19725: XRE family transcriptional regulator [K05826]
D8B20_18980: type III PLP-dependent enzyme [K28705; EC 4.1.1.-]

## Modules complete in this genome
Lysine biosynthesis, succinyl-DAP pathway, aspartate => lysine (M00016)
